GMP biosynthesis in Compostibacillus humi

Class: Purine metabolism. Proteins placed by automatic annotation (unreviewed entries).

Sub-pathway: GMP from XMP (L-Gln route)
Step 1 of 1: GMP synthase (glutamine-hydrolyzing) (EC 6.3.5.2). Genes: guaA (GCM10010978_25880, A0A8J2TNP3)
  XMP + L-glutamine + ATP + H2O = GMP + L-glutamate + AMP + diphosphate + 2 H(+) [RHEA:11680]
